Organism: Lactuca sativa
Source: MapMan bin assignment (PLAZA 5.0)

Small GTPase (2):
Lsat_1_v5_gn_2_71900, Lsat_1_v5_gn_4_136941

Nucleotide exchange factor (2):
Lsat_1_v5_gn_2_115101 Lsat_1_v5_gn_9_67980

Canonical effector (3):
Lsat_1_v5_gn_4_87600, Lsat_1_v5_gn_4_87620, Lsat_1_v5_gn_5_30220

Plant-specific effector (2):
Lsat_1_v5_gn_8_152881, Lsat_1_v5_gn_3_30180

MON1-CCZ1 nucleotide exchange factor complex (11):
Lsat_1_v5_gn_6_45780, Lsat_1_v5_gn_2_121941, Lsat_1_v5_gn_6_39960, Lsat_1_v5_gn_8_31621, Lsat_1_v5_gn_1_64201, Lsat_1_v5_gn_6_80301, Lsat_1_v5_gn_1_123601, Lsat_1_v5_gn_8_29480, Lsat_1_v5_gn_7_69840, Lsat_1_v5_gn_2_100120, Lsat_1_v5_gn_4_23420

MapMan bin: Vesicle trafficking > post-Golgi trafficking > vesicle tethering > RAB5-RAB7-dependent pathway
Identifier: 22.3.4.5
Parent bin: Vesicle trafficking > post-Golgi trafficking > vesicle tethering
Child terms with annotated genes: Vesicle trafficking > post-Golgi trafficking > vesicle tethering > RAB5-RAB7-dependent pathway > small GTPase (RAB5) (2); Vesicle trafficking > post-Golgi trafficking > vesicle tethering > RAB5-RAB7-dependent pathway > RAB5 nucleotide exchange factor (VPS9) (2); Vesicle trafficking > post-Golgi trafficking > vesicle tethering > RAB5-RAB7-dependent pathway > RAB5 canonical effector (EREX) (3); Vesicle trafficking > post-Golgi trafficking > vesicle tethering > RAB5-RAB7-dependent pathway > RAB5 plant-specific effector (PUF2) (2); Vesicle trafficking > post-Golgi trafficking > vesicle tethering > RAB5-RAB7-dependent pathway > MON1-CCZ1 RAB7 nucleotide exchange factor complex (11)
